S-adenosylmethioninamine biosynthesis in Fundulus heteroclitus

Class: Amine and polyamine biosynthesis. Proteins placed by automatic annotation (unreviewed entries).

Sub-pathway: S-adenosylmethioninamine from S-adenosyl-L-methionine
Step 1 of 1: adenosylmethionine decarboxylase (EC 4.1.1.50). Genes: ENSFHEG00000011277.1 (A0A3Q2PC17)
  S-adenosyl-L-methionine + H(+) = S-adenosyl 3-(methylsulfanyl)propylamine + CO2 [RHEA:15981]
